homogalacturonan biosynthesis

Organism: Cicer arietinum ICC4958
Source: Carietinum_icc4958Cyc enzyme list, placed on PMN pathways by enzyme name (computationally predicted pathway/genome database)

Identifier: PWY-1061
Synonyms: pectin biosynthesis
Pathway class: Primary Cell Wall; Polysaccharide Biosynthesis
Linked pathways: UDP-α-D-galacturonate -> UDP-α-D-galacturonate biosynthesis II (from D-galacturonate) -> UDP-α-D-galacturonate biosynthesis I (from UDP-D-glucuronate)
Evidence in the reference record: experimental
References: PMID 11554482, 11553763, 10482684, 10805450, 15563616

Summary (from the reference record of this pathway):
Homogalacturonan (HGA) is a linear chain of 1,4-linked a-D-galacturonic acid residues in which some of the carboxyl groups are methyl esterified. HGA accounts for up to 60% of the pectin found in primary cell walls of all plants. To synthesize HGA, UDP-galacturonate is formed from UDP-glucuronate in the cytosol. UDP- galacturonate is then transported into the Golgi by a proposed UDP- galacturonate:UMP antiporter. The galacturonate residue is transferred onto a growing HGA chain. Some of the newly added galacturonate residues are methyl esterifed at the C-6 carboxyl group. Vesicles containing the newly synthesized HGA are targeted to and fuse with the plasmamembrane thereby releasing the HGA into the exocellular space for subsequent incorporation into the wall.

Steps:
1. a homogalacturonan + UDP-α-D-galacturonate => a homogalacturonan + UDP (EC 2.4.1.43; 2.4.1.43-RXN)
   enzyme: UDP-D-galacturonate:1,4-a-poly-D-galacturonate 4-a-D-galacturonosyltransferase, encoded by Ca_19089, Ca_05733, Ca_19393, Ca_05868, Ca_06306, Ca_06438, Ca_14250, Ca_00852, Ca_00865, Ca_07124, Ca_07324, Ca_01099, Ca_01127, Ca_14995, Ca_15022, Ca_07507, Ca_07548, Ca_26460, Ca_02110, Ca_08113, Ca_09013, Ca_16811, Ca_09945, Ca_04346, Ca_04458, Ca_29592, Ca_21444, Ca_04878, Ca_21852, Ca_22864
2. S-adenosyl-L-methionine + a homogalacturonan => methyl-esterified homogalacturonan + S-adenosyl-L-homocysteine + H+ (EC 2.1.1; RXN-2081)
   no enzyme is linked to this step in the database

Genes (30): Ca_19089, Ca_05733, Ca_19393, Ca_05868, Ca_06306, Ca_06438, Ca_14250, Ca_00852, Ca_00865, Ca_07124, Ca_07324, Ca_01099, Ca_01127, Ca_14995, Ca_15022, Ca_07507, Ca_07548, Ca_26460, Ca_02110, Ca_08113, Ca_09013, Ca_16811, Ca_09945, Ca_04346, Ca_04458, Ca_29592, Ca_21444, Ca_04878, Ca_21852, Ca_22864
